Cytoskeleton organisation > cytoskeleton-plasma membrane-cell wall interface > integrin-like protein (AT14a)
Setaria italica, MapMan bin assignment (PLAZA 5.0)

Identifier: 20.6.1
Parent bin: Cytoskeleton organisation > cytoskeleton-plasma membrane-cell wall interface

Genes assigned to this bin (3):
- Seita.6G019600
- Seita.9G272900
- Seita.9G503300
